L-serine biosynthesis in Ferrovibrio terrae

Class: Amino-acid biosynthesis. Proteins placed by automatic annotation (unreviewed entries).

Sub-pathway: L-serine from 3-phospho-D-glycerate
Step 1 of 3: phosphoglycerate dehydrogenase (EC 1.1.1.95); 2-oxoglutarate reductase (EC 1.1.1.399). Genes: FNB15_01205 (A0A516GWS6)
  (2R)-3-phosphoglycerate + NAD(+) = 3-phosphooxypyruvate + NADH + H(+) [RHEA:12641]
  (R)-2-hydroxyglutarate + NAD(+) = 2-oxoglutarate + NADH + H(+) [RHEA:49612]
Step 2 of 3: phosphoserine transaminase (EC 2.6.1.52). Genes: FNB15_01210 (A0A516GWS7)
  O-phospho-L-serine + 2-oxoglutarate = 3-phosphooxypyruvate + L-glutamate [RHEA:14329]
Step 3 of 3: phosphoserine phosphatase (EC 3.1.3.3). Genes: serB (FNB15_01040, A0A516GWN5)
  O-phospho-D-serine + H2O = D-serine + phosphate [RHEA:24873]
  O-phospho-L-serine + H2O = L-serine + phosphate [RHEA:21208]
